Organism: Zostera marina
Source: MapMan bin assignment (PLAZA 5.0)

Genes assigned to this bin (2):
- Zosma03g27410
- Zosma06g19680

MapMan bin: Secondary metabolism > phenolics > flavonoid biosynthesis > polyketide/acetate pathway > 3-ketoacyl-CoA thiolase (KAT)
Identifier: 9.2.2.1.3
Parent bin: Secondary metabolism > phenolics > flavonoid biosynthesis > polyketide/acetate pathway
